Organism: Zea mays
Source: CornCyc table of 20230103 (computationally predicted pathway/genome database)

Steps:
1. glycerone phosphate + NAD(P)H + H+ => sn-glycerol 3-phosphate + NAD(P)+ (EC 1.1.1.94)
   no enzyme is linked to this step in the database
2. an acyl-CoA + sn-glycerol 3-phosphate => a 2-lysophosphatidate + coenzyme A (EC 2.3.1.15)
   enzyme: acyl-CoA:sn-glycerol-3-phosphate 1-O-acyltransferase, encoded by Zm00001eb005110, Zm00001eb025080, Zm00001eb048150, Zm00001eb056370, Zm00001eb063420, Zm00001eb115970, Zm00001eb127520, Zm00001eb136910, Zm00001eb147550, Zm00001eb159140, Zm00001eb173160, Zm00001eb224960, Zm00001eb289580, Zm00001eb323170, Zm00001eb347840, Zm00001eb351250, Zm00001eb358940, Zm00001eb396350
3. an acyl-CoA + a 2-lysophosphatidate => a phosphatidate + coenzyme A (EC 2.3.1.51)
   enzyme: acyl-CoA:1-acyl-sn-glycerol-3-phosphate 2-O-acyltransferase, encoded by Zm00001eb102970, Zm00001eb115270, Zm00001eb151440, Zm00001eb166180, Zm00001eb220920, Zm00001eb292040
4. CTP + a phosphatidate + H+ => a CDP-diacylglycerol + diphosphate (EC 2.7.7.41)
   enzyme: CTP:phosphatidate cytidyltransferase, encoded by Zm00001eb098040, Zm00001eb152600, Zm00001eb201720, Zm00001eb208740, Zm00001eb230950, Zm00001eb370580
5. a CDP-diacylglycerol + sn-glycerol 3-phosphate => CMP + a phosphatidylglycerophosphate + H+ (EC 2.7.8.5)
   enzyme: phosphatidylglycerophosphate synthase, encoded by Zm00001eb151100
6. a phosphatidylglycerophosphate + H2O => a phosphatidylglycerol + phosphate (EC 3.1.3.27)
   enzyme: phosphatidylglycerophosphatase, encoded by Zm00001eb150880

Genes (32): Zm00001eb005110, Zm00001eb025080, Zm00001eb048150, Zm00001eb056370, Zm00001eb063420, Zm00001eb115970, Zm00001eb127520, Zm00001eb136910, Zm00001eb147550, Zm00001eb159140, Zm00001eb173160, Zm00001eb224960, Zm00001eb289580, Zm00001eb323170, Zm00001eb347840, Zm00001eb351250, Zm00001eb358940, Zm00001eb396350, Zm00001eb102970, Zm00001eb115270, Zm00001eb151440, Zm00001eb166180, Zm00001eb220920, Zm00001eb292040, Zm00001eb098040, Zm00001eb152600, Zm00001eb201720, Zm00001eb208740, Zm00001eb230950, Zm00001eb370580, Zm00001eb151100, Zm00001eb150880

This is the pathway phosphatidylglycerol biosynthesis II (non-plastidic)

Identifier: PWY4FS-8
Pathway class: Phosphatidylglycerol Biosynthesis
Sub-pathways: CDP-diacylglycerol biosynthesis I
Evidence in the reference record: computational

Summary (from the reference record of this pathway):
The biosynthesis of phosphatidylglycerol occurs at three subcellular locations, chloroplast, mitochondrion and ER. The chloroplastidic pathway (phosphatidylglycerol biosynthesis I (plastidic)) utilizes acyl-ACP as the acyl-donor [PMID 16774646], whereas the non-chloroplastidic pathway (depicted here) uses acyl-CoA as the acyl-donor.
